Phytohormone action > gibberellin > biosynthesis > gibberellin 20-oxidase
Malus domestica, MapMan bin assignment (PLAZA 5.0)

Identifier: 11.6.1.5
Parent bin: Phytohormone action > gibberellin > biosynthesis

Genes assigned to this bin (4):
MD00G1003600 MD01G1192100 MD02G1198000 MD15G1088200
